Lysine degradation - Streptomyces rapamycinicus
KEGG pathway src00310
Organism: Streptomyces rapamycinicus (Prokaryotes > Bacteria > Actinomycetota > Streptomyces)
The steps and any description are KEGG's general ones. This genome's genes are matched to them by orthology.
Class: Metabolism > Amino acid metabolism

## Lysine degradation, bacteria, L-lysine => glutarate => succinate/acetyl-CoA (module M00957, complete in this genome)
Step 1: L-Lysine => 5-Aminopentanamide. L-Lysine + Oxygen <=> 5-Aminopentanamide + CO2 + H2O (R00449, EC 1.13.12.2). Catalysed by lysine 2-monooxygenase: M271_10065, M271_31700.
Step 2: 5-Aminopentanamide => 5-Aminopentanoate. 5-Aminopentanamide + H2O <=> 5-Aminopentanoate + Ammonia (R02273, EC 3.5.1.30). Catalysed by 5-aminopentanamidase: M271_04570, M271_10070.
Step 3: 5-Aminopentanoate <=> 5-Oxopentanoate. 5-Aminopentanoate + 2-Oxoglutarate <=> 5-Oxopentanoate + L-Glutamate (R02274, EC 2.6.1.48). Catalysed by 4-aminobutyrate aminotransferase / (S)-3-amino-2-methylpropionate transaminase / 5-aminovalerate transaminase: M271_15545.
Step 4: 5-Oxopentanoate <=> Glutarate. 5-Oxopentanoate + NAD+ + H2O <=> Glutarate + NADH + H+ (R02401, EC 1.2.1.20). Catalysed by succinate-semialdehyde dehydrogenase / glutarate-semialdehyde dehydrogenase: M271_03735, M271_05060, gabD2 (M271_28265), M271_38185, M271_39180.
Step 5: Glutarate + 2-Oxoglutarate => (S)-2-Hydroxyglutarate + Succinate. Reaction R12216. No gene is listed for this step.
Step 6: (S)-2-Hydroxyglutarate => 2-Oxoglutarate. (S)-2-Hydroxyglutarate + Quinone <=> 2-Oxoglutarate + Hydroquinone (R12217, EC 1.1.5.13). Catalysed by (S)-2-hydroxyglutarate dehydrogenase: M271_23060.
Step 7: From the product of step 4: Glutarate => Glutaryl-CoA. Reaction R13035. No gene is listed for this step.
Step 8: Glutaryl-CoA => Crotonoyl-CoA. Glutaryl-CoA + Electron-transferring flavoprotein <=> Crotonoyl-CoA + Reduced electron-transferring flavoprotein + CO2 (R02488, EC 1.3.8.6). Catalysed by glutaryl-CoA dehydrogenase: M271_37615, M271_48970.
Step 9: Crotonoyl-CoA => (S)-3-Hydroxybutanoyl-CoA. (S)-3-Hydroxybutanoyl-CoA <=> Crotonoyl-CoA + H2O (R03026, EC 4.2.1.17). Catalysed by enoyl-CoA hydratase: M271_16510; 3-hydroxyacyl-CoA dehydrogenase / enoyl-CoA hydratase / 3-hydroxybutyryl-CoA epimerase: M271_11395.
Step 10: (S)-3-Hydroxybutanoyl-CoA <=> Acetoacetyl-CoA. (S)-3-Hydroxybutanoyl-CoA + NAD+ <=> Acetoacetyl-CoA + NADH + H+ (R01975, EC 1.1.1.35). Catalysed by 3-hydroxyacyl-CoA dehydrogenase / enoyl-CoA hydratase / 3-hydroxybutyryl-CoA epimerase: M271_11395.
Step 11: Acetoacetyl-CoA => Acetyl-CoA. 2 Acetyl-CoA <=> CoA + Acetoacetyl-CoA (R00238, EC 2.3.1.16, 2.3.1.9). Catalysed by acetyl-CoA C-acetyltransferase: M271_00505, M271_06305, M271_08545, M271_11400, M271_12355, M271_16960, M271_29240, M271_34000, M271_43375, M271_44190, M271_44235, M271_44270.

## Further reactions
* [Dihydrolipoyllysine-residue succinyltransferase] S-glutaryldihydrolipoyllysine => Glutaryl-CoA. Glutaryl-CoA + Enzyme N6-(dihydrolipoyl)lysine <=> CoA + [Dihydrolipoyllysine-residue succinyltransferase] S-glutaryldihydrolipoyllysine (R02571, EC 2.3.1.61). Catalysed by 2-oxoglutarate dehydrogenase E2 component (dihydrolipoamide succinyltransferase): M271_44185.
* Enzyme N6-(dihydrolipoyl)lysine => Enzyme N6-(lipoyl)lysine. Enzyme N6-(dihydrolipoyl)lysine + NAD+ <=> Enzyme N6-(lipoyl)lysine + NADH + H+ (R07618, EC 1.8.1.4). Catalysed by dihydrolipoyl dehydrogenase: M271_05010, M271_35495.
* 4-Trimethylammoniobutanal => 4-Trimethylammoniobutanoate. 4-Trimethylammoniobutanal + NAD+ + H2O <=> 4-Trimethylammoniobutanoate + NADH + H+ (R03283, EC 1.2.1.3). Catalysed by aldehyde dehydrogenase (NAD+): M271_00610, M271_27025, M271_28960, M271_34055, M271_39495, M271_44465, M271_50195.

## Modules complete in this genome
* Lysine degradation, bacteria, L-lysine => glutarate => succinate/acetyl-CoA (M00957)
